EMBL GEMs Vibrio xiamenensis CGMCC 1 10228: Transport, Outer Membrane
Organism: Vibrio xiamenensis CGMCC 1 10228
38 reactions and 15 genes.
The model file names no subsystems; reactions are grouped by the subsystem or pathway that their identifiers have in BiGG, VMH, KEGG or MetaCyc, so a group may be only a fragment of its pathway.

1. 1,4-alpha-D-glucan transport via diffusion (extracellular to periplasm) irreversible, EC 2.4.1.161
   1,4-alpha-D-glucan [extracellular space] => 1,4-alpha-D-glucan [periplasm]
   Genes: WP_093270260.1

2. 3OXOADPt LPAREN ex RPAREN
   3-Oxoadipate [extracellular space] <=> 3-Oxoadipate [periplasm]

3. Adenosine transport via diffusion (extracellular to periplasm)
   Adenosine [extracellular space] <=> Adenosine [periplasm]
   Genes: WP_093276973.1

4. Arsenate transporter (extracellular to periplasm)
   Arsenate [extracellular space] <=> Arsenate [periplasm]
   Genes: WP_093271033.1 or WP_093276597.1

5. Butanol transport via diffusion (extracellular to periplasm)
   Butanol [extracellular space] <=> Butanol [periplasm]
   Genes: WP_093271033.1 or WP_093276597.1

6. CHOLS LPAREN ex RPAREN
   Choline sulfate [extracellular space] <=> Choline sulfate [periplasm]

7. Chloramphenicol transport via TolC system
   Chloramphenicol [periplasm] + H+ [periplasm] => H+ [cytosol] + Chloramphenicol [extracellular space]
   Genes: (WP_093268094.1 and WP_093271506.1 and WP_093271509.1) or (WP_093268796.1 and WP_093271506.1 and WP_093271509.1)

8. Deoxyadenosine transport via diffusion (extracellular to periplasm)
   Deoxyadenosine [extracellular space] <=> Deoxyadenosine [periplasm]
   Genes: WP_093276973.1

9. Deoxycytidine transport via diffusion (extracellular to periplasm)
   Deoxycytidine [extracellular space] <=> Deoxycytidine [periplasm]
   Genes: WP_093276973.1

10. Fatty acid (dodecanoate) transport via facilitated irreversible diffusion (extracellular to periplasm)
   Dodecanoate (n-C12:0) [extracellular space] => Dodecanoate (n-C12:0) [periplasm]
   Genes: WP_093277111.1

11. Doxorubicin transport via TolC system
   Doxorubicin [periplasm] + H+ [periplasm] => H+ [cytosol] + Doxorubicin [extracellular space]
   Genes: (WP_093268094.1 and WP_093271506.1 and WP_093271509.1) or (WP_093268796.1 and WP_093271506.1 and WP_093271509.1)

12. Deoxyuridine transport via diffusion (extracellular to periplasm)
   Deoxyuridine [extracellular space] <=> Deoxyuridine [periplasm]
   Genes: WP_093276973.1

13. Fe-enterobactin transport via ton system (extracellular)
   Fe-enterobactin [extracellular space] + H+ [periplasm] => H+ [cytosol] + Fe-enterobactin [periplasm]

14. Ferrioxamine G fe transport via ton system extermal
   H+ [periplasm] + Ferrioxamine-G-fe [extracellular space] => H+ [cytosol] + Ferrioxamine-G-fe [periplasm]

15. Fusidic acid transport via TolC system
   Fusidic acid [periplasm] + H+ [periplasm] => H+ [cytosol] + Fusidic acid [extracellular space]
   Genes: (WP_093268094.1 and WP_093271506.1 and WP_093271509.1) or (WP_093268796.1 and WP_093271506.1 and WP_093271509.1)

16. Guanine transport via diffusion (extracellular to periplasm)
   Guanine [extracellular space] <=> Guanine [periplasm]
   Genes: WP_093271033.1 or WP_093276597.1 or WP_093276973.1

17. Hexadecanoate transport via facilitated irreversible diffusion (extracellular to periplasm)
   Hexadecanoate (n-C16:0) [extracellular space] => Hexadecanoate (n-C16:0) [periplasm]
   Genes: WP_093277111.1

18. Hexadecenoate transport via facilitated irreversible diffusion (extracellular to periplasm)
   Hexadecenoate (n-C16:1) [extracellular space] => Hexadecenoate (n-C16:1) [periplasm]
   Genes: WP_093277111.1

19. 4-hydroxyphenylacetate transport via diffusion (extracellular to periplasm)
   4-Hydroxyphenylacetate [extracellular space] <=> 4-Hydroxyphenylacetate [periplasm]
   Genes: WP_093273676.1 or WP_093279416.1

20. Inosine transport via diffusion (extracellular to periplasm)
   Inosine [extracellular space] <=> Inosine [periplasm]
   Genes: WP_093276973.1

21. Maltohexaose transport via diffusion (extracellular to periplasm) irreversible
   Maltohexaose [extracellular space] => Maltohexaose [periplasm]
   Genes: WP_093270260.1

22. MaltopentaoseMaltotriose transport via diffusion (extracellular to periplasm) irreversible
   Maltopentaose [extracellular space] => Maltopentaose [periplasm]
   Genes: WP_093270260.1

23. MaltoseMaltotriose transport via diffusion (extracellular to periplasm) irreversible
   Maltose [extracellular space] => Maltose [periplasm]
   Genes: WP_093270260.1

24. Maltotriose transport via diffusion (extracellular to periplasm) irreversible
   Maltotriose [extracellular space] => Maltotriose [periplasm]
   Genes: WP_093270260.1

25. MaltotetraoseMaltotriose transport via diffusion (extracellular to periplasm) irreversible
   Maltotetraose [extracellular space] => Maltotetraose [periplasm]
   Genes: WP_093270260.1

26. Minocycline transport via TolC system
   H+ [periplasm] + Minocycline [periplasm] => H+ [cytosol] + Minocycline [extracellular space]
   Genes: (WP_093268094.1 and WP_093271506.1 and WP_093271509.1) or (WP_093268796.1 and WP_093271506.1 and WP_093271509.1)

27. Octadecanoate transport via facilitated irreversible diffusion (extracellular to periplasm)
   Octadecanoate (n-C18:0) [extracellular space] => Octadecanoate (n-C18:0) [periplasm]
   Genes: WP_093277111.1

28. Octadecenoate (n-C18:1) transport via facilitated irreversible diffusion (extracellular to periplasm)
   Octadecenoate (n-C18:1) [extracellular space] => Octadecenoate (n-C18:1) [periplasm]
   Genes: WP_093277111.1

29. Salmochelin S4 Fe III transport via ton system extracellular
   H+ [periplasm] + Salmochelin-S4-Fe-III [extracellular space] => H+ [cytosol] + Salmochelin-S4-Fe-III [periplasm]
   Genes: WP_093271741.1 and WP_093271743.1 and WP_093274849.1 and WP_093276546.1

30. Toluene  outer membrane porin transport
   Toluene [extracellular space] <=> Toluene [periplasm]
   Genes: WP_093271033.1 or WP_093276597.1

31. Tetradecanoate transport via facilitated irreversible diffusion (extracellular to periplasm)
   Tetradecanoate (n-C14:0) [extracellular space] => Tetradecanoate (n-C14:0) [periplasm]
   Genes: WP_093277111.1

32. Tetradecenoate transport via facilitated irreversible diffusion (extracellular to periplasm)
   Tetradecenoate (n-C14:1) [extracellular space] => Tetradecenoate (n-C14:1) [periplasm]
   Genes: WP_093277111.1

33. Tetracycline transport via TolC system
   H+ [periplasm] + Tetracycline [periplasm] => H+ [cytosol] + Tetracycline [extracellular space]
   Genes: (WP_093268094.1 and WP_093271506.1 and WP_093271509.1) or (WP_093268796.1 and WP_093271506.1 and WP_093271509.1)

34. Uridine transport via diffusion (extracellular to periplasm)
   Uridine [extracellular space] <=> Uridine [periplasm]
   Genes: WP_093276973.1

35. Novobiocin transport via diffusion (extracellular to periplasm)
   Novobiocin [extracellular space] <=> Novobiocin [periplasm]
   Genes: none (spontaneous)

36. Novobiocin transport via TolC system
   H+ [periplasm] + Novobiocin [periplasm] => H+ [cytosol] + Novobiocin [extracellular space]
   Genes: (WP_093268094.1 and WP_093271506.1 and WP_093271509.1) or (WP_093268796.1 and WP_093271506.1 and WP_093271509.1)

37. Rifampin transport via diffusion (extracellular to periplasm)
   Rifampin [extracellular space] <=> Rifampin [periplasm]
   Genes: none (spontaneous)

38. Rifampin transport via TolC system
   H+ [periplasm] + Rifampin [periplasm] => H+ [cytosol] + Rifampin [extracellular space]
   Genes: (WP_093268094.1 and WP_093271506.1 and WP_093271509.1) or (WP_093268796.1 and WP_093271506.1 and WP_093271509.1)

Genes: WP_093270260.1, WP_093276973.1, WP_093271033.1, WP_093276597.1, WP_093268094.1, WP_093271506.1, WP_093271509.1, WP_093268796.1, WP_093277111.1, WP_093273676.1, WP_093279416.1, WP_093271741.1, WP_093271743.1, WP_093274849.1, WP_093276546.1